MapMan bin: Multi-process regulation > Programmed Cell Death (PCD) system > PCD regulatory protein (CAD1)
Species: Triticum turgidum
Database: MapMan bin assignment (PLAZA 5.0)
Identifier: 27.2.11
Parent bin: Multi-process regulation > Programmed Cell Death (PCD) system

Genes assigned to this bin (4):
TRITD3Av1G181400, TRITD3Bv1G163580, TRITD4Av1G153090, TRITD4Bv1G049450
